Pentose phosphate pathway in Jiella endophytica

Class: Carbohydrate degradation. Proteins placed by automatic annotation (unreviewed entries).

Sub-pathway: D-ribose 5-phosphate from D-ribulose 5-phosphate (non-oxidative stage)
Step 1 of 1: ribose-5-phosphate isomerase (EC 5.3.1.6). Genes: rpiA (E3C22_19460, A0A4Y8REE5)
  aldehydo-D-ribose 5-phosphate = D-ribulose 5-phosphate [RHEA:14657]

Sub-pathway: D-glyceraldehyde 3-phosphate and beta-D-fructose 6-phosphate from D-ribose 5-phosphate and D-xylulose 5-phosphate (non-oxidative stage)
Step 2 of 3: transaldolase (EC 2.2.1.2). Genes: fsa (E3C22_19100, A0A4Y8RDW4)
  D-sedoheptulose 7-phosphate + D-glyceraldehyde 3-phosphate = D-erythrose 4-phosphate + beta-D-fructose 6-phosphate [RHEA:17053]

Sub-pathway: D-ribulose 5-phosphate from D-glucose 6-phosphate (oxidative stage)
Step 1 of 3: glucose-6-phosphate dehydrogenase (NADP(+)) (EC 1.1.1.49); glucose-6-phosphate dehydrogenase [NAD(P)(+)] (EC 1.1.1.363). Genes: zwf (E3C22_15210, A0A4Y8RHV3)
  D-glucose 6-phosphate + NADP(+) = 6-phospho-D-glucono-1,5-lactone + NADPH + H(+) [RHEA:15841]
Step 2 of 3: 6-phosphogluconolactonase (EC 3.1.1.31). Genes: pgl (E3C22_15215, A0A4Y8RJI0)
  6-phospho-D-glucono-1,5-lactone + H2O = 6-phospho-D-gluconate + H(+) [RHEA:12556]
Step 3 of 3: phosphogluconate dehydrogenase (NADP(+)-dependent, decarboxylating) (EC 1.1.1.44). Genes: gndA (E3C22_09140, A0A4Y8RPC2)
  6-phospho-D-gluconate + NADP(+) = D-ribulose 5-phosphate + CO2 + NADPH [RHEA:10116]
